MapMan bin: Photosynthesis > photophosphorylation > chlororespiration > NADH dehydrogenase-like (NDH) complex > subcomplex B > component PnsB3/NDF4
Species: Lonicera japonica
Database: MapMan bin assignment (PLAZA 5.0)
Identifier: 1.1.8.1.3.3
Parent bin: Photosynthesis > photophosphorylation > chlororespiration > NADH dehydrogenase-like (NDH) complex > subcomplex B

Genes assigned to this bin (1):
- Lj9A510T88
